Glycine cleavage in Sphingopyxis alaskensis RB2256

Genome GCF_000013985.1 (Alphaproteobacteria); 5 of 5 orthologous groups present.

- GcvP1, Glycine cleavage system protein P (pyridoxal-binding), N-terminal domain (COG0403; EC 1.4.4.2): SALA_RS09490 (WP_011542158.1, 452 aa)
  N(6)-[(R)-lipoyl]-L-lysyl-[glycine-cleavage complex H protein] + glycine + H(+) = N(6)-[(R)-S(8)-aminomethyldihydrolipoyl]-L-lysyl-[glycine-cleavage complex H protein] + CO2
- GcvP2, Glycine cleavage system protein P (pyridoxal-binding), C-terminal domain (COG1003; EC 1.4.4.2): SALA_RS09485 (WP_011542157.1, 517 aa)
  N(6)-[(R)-lipoyl]-L-lysyl-[glycine-cleavage complex H protein] + glycine + H(+) = N(6)-[(R)-S(8)-aminomethyldihydrolipoyl]-L-lysyl-[glycine-cleavage complex H protein] + CO2
- GcvT, Glycine cleavage system protein T (aminomethyltransferase) (COG0404; EC 2.1.2.10): SALA_RS09505 (WP_011542161.1, 374 aa)
  N(6)-[(R)-S(8)-aminomethyldihydrolipoyl]-L-lysyl-[protein] + (6S)-5,6,7,8-tetrahydrofolate = N(6)-[(R)-dihydrolipoyl]-L-lysyl-[protein] + (6R)-5,10-methylene-5,6,7,8-tetrahydrofolate + NH4(+)
- GcvH, Glycine cleavage system protein H (lipoate-binding) (COG0509): SALA_RS09500 (WP_011542160.1, 123 aa)
- Lpd, Dihydrolipoyl dehydrogenase (COG1249; EC 1.8.1.4): SALA_RS00625 (WP_003045026.1, 474 aa), SALA_RS06130 (WP_011541517.1, 448 aa), SALA_RS06235 (WP_011541537.1, 465 aa), SALA_RS11330 (WP_011542510.1, 465 aa), SALA_RS12795 (WP_011542784.1, 479 aa), SALA_RS13640 (WP_011542953.1, 475 aa), SALA_RS13725 (WP_011542971.1, 717 aa)
  N(6)-[(R)-dihydrolipoyl]-L-lysyl-[protein] + NAD(+) = N(6)-[(R)-lipoyl]-L-lysyl-[protein] + NADH + H(+)
